One subsystem of Corynebacterium-Pseudopelargi (paromita98/RECONSTRUCTION-OF-GENOME-SCALE-METABOLIC-MODEL), a genome-scale metabolic model of Corynebacterium pseudopelargi: 3 reactions and 1 gene.

1. Phosphatidylcholine phosphatidohydrolase, EC 3.1.4.4
   H2O + Lecithin <=> Choline + 1,2-diacyl-sn-glycerol 3-phosphate  (cytosol)
   Genes: NZ_CP033898_1_269181_270689

2. Phosphatidylethanolamine phosphatidohydrolase, EC 3.1.4.4
   H2O + H+ + Phosphatidylethanolamine => 1,2-diacyl-sn-glycerol 3-phosphate + Aminoethanol  (cytosol)
   Genes: NZ_CP033898_1_269181_270689

3. rxn07262, EC 3.1.4.4
   H2O + H+ + Plasmenylethanolamine => Aminoethanol + 2-Acyl-1-(1-alkenyl)-sn-glycero-3-phosphate  (cytosol)
   Genes: NZ_CP033898_1_269181_270689

Subsystem: choline biosynthesis III